Pathway: Toll and Imd signaling pathway - Bos taurus (cow)
KEGG pathway bta04624
Organism: Bos taurus (cow) (Eukaryotes > Animals > Mammals > Artiodactyla)
Genes are placed on KEGG's reference pathway by orthology. The organism may not use every step.
Class: Organismal Systems > Immune system

Insects, such as Drosophila, have evolved complex mechanisms to combat microbial infection. TOLL and IMD pathways are responsible for the immune response that functions through the production of antimicrobial peptides (AMPs). The TOLL pathway mainly detects fungi, Gram-positive bacteria and virulence factors (proteases et al.). Activation of the TOLL pathway results in degradation of Cactus and localization of Dorsal and Dif to the nucleus. On the other hand, the IMD pathway responses to Gram-negative bacteria and leads to the activation of Relish. Dorsal, Dif and Relish induce the transcriptional up-regulation of AMPs in the nucleus.

[Interactions and regulation (reference wiring, genes placed by orthology)]
  IRAK4 binds MYD88 and IRAK1.
  IRAK1 phosphorylates NFKBIA.
  NFKBIA binds REL.
  BTRC/FBXW11 activates NFKBIA by ubiquitination.
  DUOX1/DUOX2 activates Hydrogen peroxide.
  MAP3K4 activates MAP2K3 by phosphorylation.
  MAP2K3 activates MAPK12 group (MAPK12, MAPK14, MAPK13, MAPK11) by phosphorylation.
  MAPK12 group activates ATF2 by phosphorylation.
  UBE2D3 group (UBE2D3, UBE2D4, UBE2D1, UBE2D2) binds UBE2V2/UBE2V1 and BIRC3/BIRC2/101905053 [BIRC2_3].
  UBE2V2/UBE2V1 binds UBE2N.
  BIRC3/BIRC2/101905053 [BIRC2_3] binds UBE2N.
  BIRC3/BIRC2/101905053 [BIRC2_3] binds CASP8 (ubiquitination).
  CASP8 binds FADD.
  MAP3K7 activates MAP2K7 by phosphorylation.
  MAP3K7 binds TAB2.
  MAP2K7 activates MAPK9/MAPK10/MAPK8 by phosphorylation.
  IKBKB activates NFKB1 by phosphorylation.
  FAF1/784088 [FAF1] inhibits NFKB1.

[Genes]
  PGLYRP1 (282305): peptidoglycan recognition protein [K01446]
  PGLYRP2 (510803): peptidoglycan recognition protein [K01446]
  PGLYRP3 (532575): peptidoglycan recognition protein [K01446]
  PGLYRP4 (616843): peptidoglycan recognition protein [K01446]
  FADD (493720): FAS-associated death domain protein [K02373]
  NFKB1 (616115): nuclear factor NF-kappa-B p105 subunit [K02580]
  BTRC (534072): F-box/WD repeat-containing protein 1A [K03362]
  FBXW11 (540642): F-box/WD repeat-containing protein 11 isoform X3 [K03362]
  CASP8 (507481): caspase-8 [K04398; EC 3.4.22.61]
  TAB2 (540203): TGF-beta-activated kinase 1 and MAP3K7-binding protein 2 [K04404]
  MAP3K7 (529146): mitogen-activated protein kinase kinase kinase 7 [K04427; EC 2.7.11.25]
  MAP3K4 (511779): mitogen-activated protein kinase kinase kinase 4 isoform X1 [K04428; EC 2.7.11.25]
  MAP2K7 (787278): dual specificity mitogen-activated protein kinase kinase 7 isoform X1 [K04431; EC 2.7.12.2]
  MAP2K3 (516039): dual specificity mitogen-activated protein kinase kinase 3 [K04432; EC 2.7.12.2]
  MAPK9 (534125): mitogen-activated protein kinase 9 [K04440; EC 2.7.11.24]
  MAPK10 (537631): mitogen-activated protein kinase 10 isoform 2 [K04440; EC 2.7.11.24]
  MAPK8 (539941): mitogen-activated protein kinase 8 [K04440; EC 2.7.11.24]
  MAPK12 (512943): mitogen-activated protein kinase 12 [K04441; EC 2.7.11.24]
  MAPK14 (534492): mitogen-activated protein kinase 14 [K04441; EC 2.7.11.24]
  MAPK13 (535327): mitogen-activated protein kinase 13 [K04441; EC 2.7.11.24]
  MAPK11 (618906): mitogen-activated protein kinase 11 [K04441; EC 2.7.11.24]
  JUN (280831): transcription factor Jun [K04448]
  ATF2 (509827): cyclic AMP-dependent transcription factor ATF-2 [K04450]
  MYD88 (444881): myeloid differentiation primary response protein MyD88 [K04729]
  IRAK1 (533953): interleukin-1 receptor-associated kinase 1 [K04730; EC 2.7.11.1]
  IRAK4 (533692): interleukin-1 receptor-associated kinase 4 [K04733; EC 2.7.11.1]
  NFKBIA (282291): NF-kappa-B inhibitor alpha [K04734]
  UBE2D3 (326583): ubiquitin-conjugating enzyme E2 D3 [K06689; EC 2.3.2.23]
  UBE2D4 (511801): ubiquitin-conjugating enzyme E2 D4 [K06689; EC 2.3.2.23]
  UBE2D1 (535287): ubiquitin-conjugating enzyme E2 D1 [K06689; EC 2.3.2.23]
  UBE2D2 (541003): ubiquitin-conjugating enzyme E2 D2 [K06689; EC 2.3.2.23]
  IKBKB (281854): inhibitor of nuclear factor kappa-B kinase subunit beta [K07209; EC 2.7.11.10]
  REL (509135): proto-oncogene c-Rel [K09254]
  ANK2 (539238): ankyrin-2 isoform X2 [K09255]
  UBE2N (541130): ubiquitin-conjugating enzyme E2 N [K10580; EC 2.3.2.23]
  UBE2V2 (286803): ubiquitin-conjugating enzyme E2 variant 2 [K10704]
  UBE2V1 (617771): ubiquitin-conjugating enzyme E2 variant 1 [K10704]
  DUOX1 (510409): dual oxidase 1 precursor [K13411; EC 1.6.3.1, 1.11.1.-]
  DUOX2 (785698): dual oxidase 2 isoform X2 [K13411; EC 1.6.3.1, 1.11.1.-]
  101905053: LOW QUALITY PROTEIN: baculoviral IAP repeat-containing protein 2-like [K16060]
  BIRC3 (514386): baculoviral IAP repeat-containing protein 3 [K16060]
  BIRC2 (539314): baculoviral IAP repeat-containing protein 2 isoform X2 [K16060]
  FAF1 (531770): FAS-associated factor 1 [K20703]
  784088: FAS-associated factor 1 [K20703]
